# Nitrogen metabolism - Mycobacterium leprae TN
KEGG pathway mle00910
Organism: Mycobacterium leprae TN (Prokaryotes > Bacteria > Actinomycetota > Mycobacterium)
Derived from the reference map by orthology, which does not show that the pathway is active here.
Only part of this genome's gene assignments is listed here.
Class: Metabolism > Energy metabolism

The biological process of the nitrogen cycle is a complex interplay among different microorganisms catalyzing different reactions, where nitrogen is found in various oxidation states ranging from +5 in nitrate to -3 in ammonia. The core nitrogen cycle involves four reduction pathways and two oxidation pathways. Nitrogen fixation is the process of reducing atmospheric molecular nitrogen to ammonia, a biologically useful reduced form incorporated into amino acids and other vital compounds. The ability of fixing atmospheric nitrogen by the nitrogenase enzyme complex is present in restricted prokaryotes (diazotrophs). The other reduction pathways are assimilatory nitrate reduction and dissimilatory nitrate reduction both for conversion to ammonia, and denitrification. Denitrification is a respiration in which nitrate or nitrite is reduced as a terminal electron acceptor under low oxygen or anoxic conditions, producing gaseous nitrogen compounds (N2, NO and N2O) to the atmosphere. The two oxidation pathways are nitrification and anaerobic ammonium oxidation (anammox). Nitrification is the oxidation of ammonia (NH3) with oxygen into nitrite followed by the oxidation of nitrite into nitrate. The first step is performed by ammonia-oxidizing microorganisms (e.g., Nitrosomonas and Nitrosococcus) and the second step by nitrite-oxidizing microorganisms (e.g., Nitrobacter). Anammox is a biochemical process of oxidizing ammonium (NH4+) into dinitrogen gas (N2) using nitrite as an electron acceptor. It occurs in the anammoxosome, a membrane bound compartment inside the cytoplasm, of anammox bacteria (e.g., Planctomycetes).

Reactions:
- Ammonia => L-Glutamine. ATP + L-Glutamate + Ammonia <=> ADP + Orthophosphate + L-Glutamine (R00253, EC 6.3.1.2). Catalysed by glutamine synthetase: glnA (ML0925), glnA2 (ML1631).
- L-Glutamate <=> Ammonia. L-Glutamate + NAD+ + H2O <=> 2-Oxoglutarate + Ammonia + NADH + H+ (R00243, EC 1.4.1.2). Catalysed by glutamate dehydrogenase: ML1249.
- L-Glutamate <=> Ammonia. L-Glutamate + NADP+ + H2O <=> 2-Oxoglutarate + Ammonia + NADPH + H+ (R00248, EC 1.4.1.13). Catalysed by glutamate synthase (NADPH) large chain: gltB (ML0061); glutamate synthase (NADPH) small chain: gltD (ML0062).
- L-Glutamine => L-Glutamate. 2 L-Glutamate + NADP+ <=> L-Glutamine + 2-Oxoglutarate + NADPH + H+ (R00114, EC 1.4.1.13). Catalysed by glutamate synthase (NADPH) large chain: gltB; glutamate synthase (NADPH) small chain: gltD.
- CO2 => HCO3-. HCO3- + H+ <=> CO2 + H2O (R10092, EC 4.2.1.1). Catalysed by carbonic anhydrase: ML1919.

Other genes on the map:
- narK (ML0844): MFS transporter, NNP family, nitrate/nitrite transporter [K02575]
